Organism: Gluconacetobacter diazotrophicus PA1 5 ATCC 49037, genome GCF_000021325.1 (Alphaproteobacteria); 1 of 1 orthologous groups of one pathway present.

- Eda, 2-keto-3-deoxy-6-phosphogluconate aldolase (COG0800; EC 4.1.2.14): GDIA_RS01990 (WP_012553101.1, 222 aa)
  2-dehydro-3-deoxy-6-phospho-D-gluconate = D-glyceraldehyde 3-phosphate + pyruvate

Pathway or system: Entner-Doudoroff pathway.
